MapMan bin: Vesicle trafficking > post-Golgi trafficking > clathrin coated vesicle (CCV) machinery > AP-5 cargo adaptor complex > medium subunit mu (AP5M)
Species: Medicago truncatula
Database: MapMan bin assignment (PLAZA 5.0)
Identifier: 22.3.1.6.3
Parent bin: Vesicle trafficking > post-Golgi trafficking > clathrin coated vesicle (CCV) machinery > AP-5 cargo adaptor complex

Genes assigned to this bin (1):
- Medtr4g118010
